# Fatty acid degradation - Rhodococcus indonesiensis
KEGG pathway rio00071
Organism: Rhodococcus indonesiensis (Prokaryotes > Bacteria > Actinomycetota > Rhodococcus)
The steps and any description are KEGG's general ones. This genome's genes are matched to them by orthology.
Only part of this genome's gene assignments is listed here.
Class: Metabolism > Lipid metabolism

[Reactions]
* Primary alcohol <=> Aldehyde. Primary alcohol + NAD+ <=> Aldehyde + NADH + H+ (R00623, EC 1.1.1.1). Catalysed by acetaldehyde dehydrogenase / alcohol dehydrogenase: adhE (ACM26Y_13240).
